# Enzyme classification > EC_2 transferases > EC_2.3 acyltransferase

Organism: Magnolia biondii
Source: MapMan bin assignment (PLAZA 5.0)

Genes assigned to this bin (79):
MBI16_g39105_MAGBIO, MBI16_g16198_MAGBIO, MBI14_g02794_MAGBIO, MBI01_g15494_MAGBIO, MBI14_g33144_MAGBIO, MBI08_g36673_MAGBIO, MBI19_g44873_MAGBIO, MBI18_g45749_MAGBIO, MBI13_g08751_MAGBIO, MBI10_g27406_MAGBIO, MBI05_g01273_MAGBIO, MBI18_g46418_MAGBIO, MBI04_g15579_MAGBIO, MBI16_g16858_MAGBIO, MBI01_g10035_MAGBIO, MBI07_g21390_MAGBIO, MBI02_g13012_MAGBIO, MBI18_g45751_MAGBIO, MBI15_g24854_MAGBIO, MBI05_g36580_MAGBIO, MBI04_g30801_MAGBIO, MBI07_g38451_MAGBIO, MBI14_g02788_MAGBIO, MBI10_g11260_MAGBIO, MBI04_g22182_MAGBIO,
MBI18_g45750_MAGBIO, MBI13_g08746_MAGBIO, MBI05_g36585_MAGBIO, MBI13_g20754_MAGBIO, MBI15_g25704_MAGBIO, MBI13_g34920_MAGBIO, MBI16_g16857_MAGBIO, MBI14_g46118_MAGBIO, MBI04_g34093_MAGBIO, MBI04_g13258_MAGBIO, MBI05_g36582_MAGBIO, MBI11_g16242_MAGBIO, MBI15_g28814_MAGBIO, MBI02_g13011_MAGBIO, MBI18_g31597_MAGBIO, MBI08_g36669_MAGBIO, MBI08_g40515_MAGBIO, MBI19_g04326_MAGBIO, MBI02_g13020_MAGBIO, MBI16_g19589_MAGBIO, MBI16_g17114_MAGBIO, MBI18_g45753_MAGBIO, MBI04_g35126_MAGBIO, MBI02_g24292_MAGBIO, MBI10_g00748_MAGBIO,
MBI11_g44154_MAGBIO, MBI05_g04453_MAGBIO, MBI02_g13013_MAGBIO, MBI18_g35143_MAGBIO, MBI14_g45515_MAGBIO, MBI05_g03763_MAGBIO, MBI11_g02490_MAGBIO, MBI15_g32224_MAGBIO, MBI14_g08685_MAGBIO, MBI19_g04327_MAGBIO, MBI15_g33912_MAGBIO, MBI07_g17485_MAGBIO, MBI04_g34094_MAGBIO, MBI09_g41594_MAGBIO, MBI14_g27733_MAGBIO, MBI13_g04190_MAGBIO, MBI13_g04199_MAGBIO, MBI18_g13698_MAGBIO, MBI13_g08748_MAGBIO, MBI14_g43556_MAGBIO, MBI13_g04200_MAGBIO, MBI14_g02784_MAGBIO, MBI16_g32809_MAGBIO, MBI02_g35909_MAGBIO, MBI04_g25407_MAGBIO,
MBI14_g09110_MAGBIO, MBI04_g35124_MAGBIO, MBI11_g42452_MAGBIO, MBI19_g44408_MAGBIO

Identifier: 50.2.3
Parent bin: Enzyme classification > EC_2 transferases
